Organism: Desulfuromonas soudanensis. Proteins placed by automatic annotation (unreviewed entries).

Sub-pathway: isopentenyl diphosphate from 1-deoxy-D-xylulose 5-phosphate
Step 1 of 6: 1-deoxy-D-xylulose-5-phosphate reductoisomerase (EC 1.1.1.267). Genes: dxr (DSOUD_1335, A0A0M4CW42)
  2-C-methyl-D-erythritol 4-phosphate + NADP(+) = 1-deoxy-D-xylulose 5-phosphate + NADPH + H(+) [RHEA:13717]
Step 2 of 6: 2-C-methyl-D-erythritol 4-phosphate cytidylyltransferase (EC 2.7.7.60). Genes: ispD (DSOUD_0189, A0A0M3QES7)
  2-C-methyl-D-erythritol 4-phosphate + CTP + H(+) = 4-CDP-2-C-methyl-D-erythritol + diphosphate [RHEA:13429]
Step 3 of 6: 4-(cytidine 5'-diphospho)-2-C-methyl-D-erythritol kinase (EC 2.7.1.148). Genes: ispE (DSOUD_2680, A0A0M4DAZ4)
  4-CDP-2-C-methyl-D-erythritol + ATP = 4-CDP-2-C-methyl-D-erythritol 2-phosphate + ADP + H(+) [RHEA:18437]
Step 4 of 6: 2-C-methyl-D-erythritol 2,4-cyclodiphosphate synthase (EC 4.6.1.12). Genes: ispF (DSOUD_0190, A0A0M4CXM6)
  4-CDP-2-C-methyl-D-erythritol 2-phosphate = 2-C-methyl-D-erythritol 2,4-cyclic diphosphate + CMP [RHEA:23864]
Step 5 of 6: (E)-4-hydroxy-3-methylbut-2-enyl-diphosphate synthase (flavodoxin) (EC 1.17.7.3). Genes: ispG (DSOUD_2874, A0A0M4DB99)
  (2E)-4-hydroxy-3-methylbut-2-enyl diphosphate + oxidized [flavodoxin] + H2O + 2 H(+) = 2-C-methyl-D-erythritol 2,4-cyclic diphosphate + reduced [flavodoxin] [RHEA:43604]
Step 6 of 6: 4-hydroxy-3-methylbut-2-enyl diphosphate reductase (EC 1.17.7.4). Genes: ispH (DSOUD_1384, A0A0M4D1U8)
  isopentenyl diphosphate + 2 oxidized [2Fe-2S]-[ferredoxin] + H2O = (2E)-4-hydroxy-3-methylbut-2-enyl diphosphate + 2 reduced [2Fe-2S]-[ferredoxin] + 2 H(+) [RHEA:24488]
  dimethylallyl diphosphate + 2 oxidized [2Fe-2S]-[ferredoxin] + H2O = (2E)-4-hydroxy-3-methylbut-2-enyl diphosphate + 2 reduced [2Fe-2S]-[ferredoxin] + 2 H(+) [RHEA:24825]

Pathway: isopentenyl diphosphate biosynthesis via DXP pathway (isoprenoid biosynthesis) in Desulfuromonas soudanensis.
